Spliceosome - Anastrepha ludens (Mexican fruit fly)
KEGG pathway alud03040
Organism: Anastrepha ludens (Mexican fruit fly) (Eukaryotes > Animals > Insects > Diptera)
The steps and any description are KEGG's general ones. This genome's genes are matched to them by orthology.
Class: Genetic Information Processing > Transcription

Genes:
- 128856143: U1 spliceosomal RNA [K14276]
- 128856144: U1 spliceosomal RNA [K14276]
- 128856145: U1 spliceosomal RNA [K14276]
- 128856146: U1 spliceosomal RNA [K14276]
- 128862606: U1 spliceosomal RNA [K14276]
- 128862607: U1 spliceosomal RNA [K14276]
- 128862609: U1 spliceosomal RNA [K14276]
- 128862610: U1 spliceosomal RNA [K14276]
- 128865477: U1 spliceosomal RNA [K14276]
- 128856147: U2 spliceosomal RNA [K14277]
- 128856152: U2 spliceosomal RNA [K14277]
- 128856153: U2 spliceosomal RNA [K14277]
- 128856154: U2 spliceosomal RNA [K14277]
- 128856156: U2 spliceosomal RNA [K14277]
- 128856159: U2 spliceosomal RNA [K14277]
- 128856160: U2 spliceosomal RNA [K14277]
- 128859452: U2 spliceosomal RNA [K14277]
- 128859454: U2 spliceosomal RNA [K14277]
- 128859456: U2 spliceosomal RNA [K14277]
- 128859459: U2 spliceosomal RNA [K14277]
- 128859460: U2 spliceosomal RNA [K14277]
- 128862611: U2 spliceosomal RNA [K14277]
- 128862612: U2 spliceosomal RNA [K14277]
- 128862614: U2 spliceosomal RNA [K14277]
- 128862615: U2 spliceosomal RNA [K14277]
- 128862616: U2 spliceosomal RNA [K14277]
- 128862617: U2 spliceosomal RNA [K14277]
- 128862623: U2 spliceosomal RNA [K14277]
- 128862630: U2 spliceosomal RNA [K14277]
- 128862632: U2 spliceosomal RNA [K14277]
- 128862633: U2 spliceosomal RNA [K14277]
- 128862634: U2 spliceosomal RNA [K14277]
- 128862636: U2 spliceosomal RNA [K14277]
- 128865478: U2 spliceosomal RNA [K14277]
- 128865479: U2 spliceosomal RNA [K14277]
- 128865480: U2 spliceosomal RNA [K14277]
- 128865483: U2 spliceosomal RNA [K14277]
- 128865488: U2 spliceosomal RNA [K14277]
- 128865489: U2 spliceosomal RNA [K14277]
- 128868968: U2 spliceosomal RNA [K14277]
- 128868969: U2 spliceosomal RNA [K14277]
- 128868971: U2 spliceosomal RNA [K14277]
- 128868972: U2 spliceosomal RNA [K14277]
- 128868977: U2 spliceosomal RNA [K14277]
- 128868979: U2 spliceosomal RNA [K14277]
- 128870511: U2 spliceosomal RNA [K14277]
- 128870512: U2 spliceosomal RNA [K14277]
- 128870513: U2 spliceosomal RNA [K14277]
- 128870514: U2 spliceosomal RNA [K14277]
- 128870518: U2 spliceosomal RNA [K14277]
- 128856172: U4 spliceosomal RNA [K14278]
- 128856173: U4 spliceosomal RNA [K14278]
- 128856174: U4 spliceosomal RNA [K14278]
- 128859405: U4 spliceosomal RNA [K14278]
- 128862642: U4 spliceosomal RNA [K14278]
- 128865491: U4 spliceosomal RNA [K14278]
- 128865493: U4 spliceosomal RNA [K14278]
- 128856175: U5 spliceosomal RNA [K14279]
- 128856176: U5 spliceosomal RNA [K14279]
- 128859407: U5 spliceosomal RNA [K14279]
- 128862643: U5 spliceosomal RNA [K14279]
- 128862644: U5 spliceosomal RNA [K14279]
- 128862645: U5 spliceosomal RNA [K14279]
- 128865494: U5 spliceosomal RNA [K14279]
- 128865497: U5 spliceosomal RNA [K14279]
- 128870526: U5 spliceosomal RNA [K14279]
- 128856132: U6 spliceosomal RNA [K14280]
- 128856133: U6 spliceosomal RNA [K14280]
- 128856134: U6 spliceosomal RNA [K14280]
- 128856135: U6 spliceosomal RNA [K14280]
- 128856136: U6 spliceosomal RNA [K14280]
- 128856178: U6 spliceosomal RNA [K14280]
- 128859408: U6 spliceosomal RNA [K14280]
- 128859409: U6 spliceosomal RNA [K14280]
- 128862646: U6 spliceosomal RNA [K14280]
- 128862647: U6 spliceosomal RNA [K14280]
- 128862648: U6 spliceosomal RNA [K14280]
- 128865498: U6 spliceosomal RNA [K14280]
- 128865499: U6 spliceosomal RNA [K14280]
- 128865500: U6 spliceosomal RNA [K14280]
- 128865502: U6 spliceosomal RNA [K14280]
- 128865504: U6 spliceosomal RNA [K14280]
- 128868992: U6 spliceosomal RNA [K14280]
- 128868993: U6 spliceosomal RNA [K14280]
- 128870527: U6 spliceosomal RNA [K14280]
- SF1 (128855188): splicing factor 1 [K13095]
- U2af38 (128865093): splicing factor U2af 38 kDa subunit [K12836]
- 128857897: splicing factor U2AF 50 kDa subunit-like [K12837]
- 128857898: splicing factor U2AF 50 kDa subunit [K12837]
- Prp5 (128858647): probable ATP-dependent RNA helicase DDX46 [K12811; EC 5.6.2.7]
- Hel25E (128863244): ATP-dependent RNA helicase WM6 [K12812; EC 5.6.2.7]
- 128865408: probable ATP-dependent RNA helicase DDX23 [K12858; EC 5.6.2.7]
- l(3)72Ab (128860680): U5 small nuclear ribonucleoprotein 200 kDa helicase [K12854; EC 5.6.2.6]
- 128855413: 116 kDa U5 small nuclear ribonucleoprotein component [K12852]
- l(2)37Cb (128863128): pre-mRNA-splicing factor ATP-dependent RNA helicase DHX16 [K12813; EC 5.6.2.6]
- 128868609: G-patch domain and KOW motifs-containing protein [K13101]
- Cwc25 (128863172): pre-mRNA-splicing factor CWC25 homolog [K28450]
- 128871796: splicing factor YJU2 [K28527]
- 128857221: pre-mRNA-splicing factor ATP-dependent RNA helicase PRP16-like [K12815; EC 5.6.2.6]
- 128871981: pre-mRNA-processing factor 17 [K12816]
- Prp18 (128855922): pre-mRNA-splicing factor 18 [K12817]
- Slu7 (128871741): pre-mRNA-splicing factor Slu7 [K12819]
- pea (128866344): ATP-dependent RNA helicase DHX8 [K12818; EC 5.6.2.6]
- 128866666: ATP-dependent RNA helicase DHX15 homolog [K12820; EC 5.6.2.6]
- 128866674: ATP-dependent RNA helicase DHX15 homolog [K12820; EC 5.6.2.6]
- SmB (128857267): small nuclear ribonucleoprotein-associated protein B [K11086]
- SmD1 (128860471): probable small nuclear ribonucleoprotein Sm D1 isoform X1 [K11087]
- SmD2 (128855640): probable small nuclear ribonucleoprotein Sm D2 [K11096]
- SmD3 (128868531): small nuclear ribonucleoprotein Sm D3 [K11088]
- SmE (128860140): probable small nuclear ribonucleoprotein E [K11097]
- SmF (128858611): small nuclear ribonucleoprotein F [K11098]
- 128859154: probable small nuclear ribonucleoprotein G [K11099]
- 128859160: probable small nuclear ribonucleoprotein G [K11099]
- snRNP-U1-70K (128865032): U1 small nuclear ribonucleoprotein 70 kDa [K11093]
- snRNP-U1-C (128855560): U1 small nuclear ribonucleoprotein C [K11095]
- Prp40 (128868114): pre-mRNA-processing factor 40 homolog A [K12821]
- 128858135: RNA-binding protein 25 [K12822]
- Rm62 (128854730): ATP-dependent RNA helicase p62 isoform X1 [K12823; EC 5.6.2.7]
- mahe (128857799): uncharacterized protein LOC128857799 [K12823; EC 5.6.2.7]
- 128859671: ATP-dependent RNA helicase p62-like [K12823; EC 5.6.2.7]
- 128859865: uncharacterized protein LOC128859865 [K12823; EC 5.6.2.7]
- 128871716: transcription elongation regulator 1 [K12824]
- caz (128857903): RNA-binding protein cabeza isoform X1 [K13098]
- U2A (128866423): probable U2 small nuclear ribonucleoprotein A' [K11092]
- snf (128857779): U1 small nuclear ribonucleoprotein A [K11094]
- Sf3a1 (128871909): splicing factor 3A subunit 1 [K12825]
- Sf3a2 (128860619): splicing factor 3A subunit 2 [K12826]
- noi (128862528): splicing factor 3A subunit 3 [K12827]
- Sf3b1 (128857323): splicing factor 3B subunit 1 [K12828]
- Sf3b2 (128862914): splicing factor 3B subunit 2 [K12829]
- Sf3b3 (128859643): splicing factor 3B subunit 3 [K12830]
- Spx (128856648): splicing factor 3B subunit 4 isoform X1 [K12831]
- Sf3b5 (128871723): splicing factor 3B subunit 5 [K12832]
- Sf3b6 (128859689): splicing factor 3B subunit 6 [K12833]
- Phf5a (128864155): PHD finger-like domain-containing protein 5A [K12834]
- 128862594: ATP-dependent RNA helicase DDX42 [K12835; EC 5.6.2.7]
- hfp (128859015): poly(U)-binding-splicing factor half pint isoform X1 [K12838]
- Spf30 (128866522): survival of motor neuron-related-splicing factor 30 [K12839]
- Spf45 (128863341): splicing factor 45 [K12840]
- scaf6 (128861618): calcium homeostasis endoplasmic reticulum protein [K12841]
- 128866551: U2 snRNP-associated SURP motif-containing protein [K12842]
- 128861246: U6 snRNA-associated Sm-like protein LSm2 [K12621]
- LSm3 (128854739): U6 snRNA-associated Sm-like protein LSm3 [K12622]
- 128863493: uncharacterized protein LOC128863493 [K12623]
- 128861438: U6 snRNA-associated Sm-like protein LSm5 [K12624]
- 128862292: U6 snRNA-associated Sm-like protein LSm5 [K12624]
- 128868854: U6 snRNA-associated Sm-like protein LSm6 [K12625]
- LSm7 (128864324): U6 snRNA-associated Sm-like protein LSm7 [K12626]
- 128860526: U6 snRNA-associated Sm-like protein LSm8 [K12627]
- Prp3 (128860950): U4/U6 small nuclear ribonucleoprotein Prp3 [K12843]
- U4-U6-60K (128859678): U4/U6 small nuclear ribonucleoprotein Prp4 [K12662]
- 128868031: peptidyl-prolyl cis-trans isomerase H [K09567; EC 5.2.1.8]
- Prp31 (128860544): U4/U6 small nuclear ribonucleoprotein Prp31 [K12844]
- hoip (128861585): NHP2-like protein 1 homolog [K12845]
- Prp6 (128860867): pre-mRNA-processing factor 6 [K12855]
- Prp8 (128868795): pre-mRNA-processing-splicing factor 8 [K12856]
- 128863742: U5 small nuclear ribonucleoprotein 40 kDa protein [K12857]
- Dim1 (128863229): thioredoxin-like protein 4A [K12859]
- ytr (128866069): U4/U6.U5 small nuclear ribonucleoprotein 27 kDa protein [K12846]
- Usp39 (128856327): U4/U6.U5 tri-snRNP-associated protein 2 [K12847]
- 128862982: U4/U6.U5 tri-snRNP-associated protein 1 [K11984]
- 128860831: zinc finger matrin-type protein 2 [K12848]
- Prp38 (128866206): pre-mRNA-splicing factor 38 [K12849]
- 128856768: pre-mRNA-splicing factor 38B isoform X1 [K12850]
- Prp19 (128866782): pre-mRNA-processing factor 19 [K10599; EC 2.3.2.27]
- Cdc5 (128861286): cell division cycle 5-like protein [K12860]
- BCAS2 (128855355): pre-mRNA-splicing factor SPF27 [K12861]
- Tango4 (128858499): pleiotropic regulator 1 [K12862]
- c12.1 (128856460): protein CWC15 homolog [K12863]
- 128865198: beta-catenin-like protein 1 [K12864]
- 128855377: heat shock protein 68-like [K03283]
- 128855378: heat shock protein 68 [K03283]
- 128855840: heat shock 70 kDa protein cognate 2 [K03283]
- Hsc70-1 (128860213): heat shock 70 kDa protein cognate 1 [K03283]
- Hsc70-4 (128862315): heat shock 70 kDa protein cognate 4 [K03283]
- 128864330: heat shock protein 70 [K03283]
- 128864331: heat shock protein 70 [K03283]
- 128865421: heat shock protein 70-like [K03283]
- PQBP1 (128858838): uncharacterized protein LOC128858838 [K12865]
- 128857331: WW domain-binding protein 11 [K12866]
- Bx42 (128857873): puff-specific protein Bx42 [K06063]
- fand (128866662): pre-mRNA-splicing factor syf1 homolog [K12867]
- 128867387: pre-mRNA-splicing factor Syf2 [K12868]
- crn (128858694): protein crooked neck [K12869]
- 128855691: pre-mRNA-splicing factor ISY1 homolog [K12870]
- Cypl (128861274): peptidyl-prolyl cis-trans isomerase-like 1 [K12733; EC 5.2.1.8]
- cyp33 (128867482): peptidyl-prolyl cis-trans isomerase E [K09564; EC 5.2.1.8]
- 128855931: coiled-coil domain-containing protein 12 [K12871]
- 128855370: pre-mRNA-splicing factor RBM22 [K12872]
- l(1)10Bb (128856541): protein BUD31 homolog [K12873]
- 128869949: RNA helicase aquarius [K12874]
- 128871656: BUD13 homolog [K13106]
- 128857998: RNA-binding motif protein, X-linked 2 [K13107]
- 128858963: uncharacterized protein LOC128858963 [K13108]
- Acn (128865224): apoptotic chromatin condensation inducer in the nucleus isoform X1 [K12875]
- 128855550: eukaryotic initiation factor 4A-III [K13025; EC 5.6.2.7]
- tsu (128865858): RNA-binding protein 8A [K12876]
- mago (128866575): protein mago nashi [K12877]
- Hpr1 (128855267): THO complex subunit 1 [K12878]
- tho2 (128865453): THO complex subunit 2 isoform X1 [K12879]
- tex (128860239): THO complex subunit 3 [K12880]
- Ref1 (128868560): THO complex subunit 4 [K12881]
- thoc5 (128865207): THO complex subunit 5 [K13174]
- thoc6 (128860347): THO complex subunit 6 [K13175]
- thoc7 (128855411): THO complex protein 7 [K13176]
- Cbp80 (128858675): nuclear cap-binding protein subunit 1 [K12882]
- Cbp20 (128864014): nuclear cap-binding protein subunit 2 [K12883]
- 128854719: heterogeneous nuclear ribonucleoprotein A1-like [K12741]
- 128856012: heterogeneous nuclear ribonucleoprotein 87F-like [K12741]
- HnRNP-K (128868876): heterogeneous nuclear ribonucleoprotein K homolog isoform X1 [K12886]
- 128871711: serine/arginine-rich splicing factor 1A-like [K12890]
- 128871712: serine/arginine-rich splicing factor 1A-like [K12890]
- SC35 (128865220): serine/arginine-rich splicing factor 2 [K12891]
- B52 (128856013): serine-arginine protein 55 isoform X1 [K12893]
- 128862165: serine-arginine protein 55-like [K12893]
- 128862166: serine-arginine protein 55-like [K12893]
- 128862167: serine-arginine protein 55-like [K12893]
- 128862171: serine-arginine protein 55-like [K12893]
- x16 (128863455): serine/arginine-rich splicing factor 3 [K12896]
- 128867679: transformer-2 sex-determining protein isoform X1 [K12897]
